Protein modification > lipidation > glycophosphatidylinositol (GPI) anchor addition > GPI pre-assembly > mannosyltransferase-I complex > stabilizing component PIG-X
Oryza sativa ssp. indica, MapMan bin assignment (PLAZA 5.0)

Identifier: 18.3.4.1.3.2
Parent bin: Protein modification > lipidation > glycophosphatidylinositol (GPI) anchor addition > GPI pre-assembly > mannosyltransferase-I complex

Genes assigned to this bin (1):
- OsR498G1222034300.01
